A KEGG organism pathway
Organism: Spiroplasma kunkelii (Prokaryotes > Bacteria > Mycoplasmatota > Spiroplasma)
The steps and any description are KEGG's general ones. This genome's genes are matched to them by orthology.
Only part of this genome's gene assignments is listed here.

## Reactions
* Formate + Tetrahydrofolate => 10-Formyltetrahydrofolate. Tetrahydrofolate + Formate + ATP <=> ADP + Orthophosphate + 10-Formyltetrahydrofolate (R00943, EC 6.3.4.3). Catalysed by formate--tetrahydrofolate ligase: fhs (SKUN_00708).
* 10-Formyltetrahydrofolate => 5,10-Methenyltetrahydrofolate. 5,10-Methenyltetrahydrofolate + H2O <=> 10-Formyltetrahydrofolate + H+ (R01655, EC 3.5.4.9). Catalysed by methylenetetrahydrofolate dehydrogenase (NADP+) / methenyltetrahydrofolate cyclohydrolase: folD (SKUN_00707).
* 5,10-Methenyltetrahydrofolate => 5,10-Methylenetetrahydrofolate. 5,10-Methylenetetrahydrofolate + NADP+ <=> 5,10-Methenyltetrahydrofolate + NADPH (R01220, EC 1.5.1.5). Catalysed by methylenetetrahydrofolate dehydrogenase (NADP+) / methenyltetrahydrofolate cyclohydrolase: folD.
* Acetyl phosphate <=> Acetate. ATP + Acetate <=> ADP + Acetyl phosphate (R00315, EC 2.7.2.1). Catalysed by acetate kinase: ackA (SKUN_00409).

This pathway is Carbon fixation pathways in prokaryotes - Spiroplasma kunkelii.
KEGG pathway skn00720
Class: Metabolism > Energy metabolism
